MapMan bin: Protein translocation > mitochondrion > outer mitochondrion membrane SAM insertion system
Species: Arabidopsis thaliana
Database: MapMan bin assignment (Mercator4 X4, Ensembl Plants 39)
Identifier: 23.2.2
Parent bin: Protein translocation > mitochondrion
Child terms with annotated genes: Protein translocation > mitochondrion > outer mitochondrion membrane SAM insertion system > SAM/Tob55 component (2); Protein translocation > mitochondrion > outer mitochondrion membrane SAM insertion system > Metaxin component (1)

Protein translocation > mitochondrion > outer mitochondrion membrane SAM insertion system > SAM/Tob55 component (2):
- AT3G11070 (Outer membrane OMP85 family protein)
- AT5G05520 (Outer membrane OMP85 family protein)

Protein translocation > mitochondrion > outer mitochondrion membrane SAM insertion system > Metaxin component (1):
- AT2G19080 (metaxin-like protein)
